AGORA2 Enterobacter cloacae ERR2221157: genome-scale metabolic model of Enterobacter cloacae ERR2221157 (version 2.01)
AGORA2 reconstructs the metabolism of human-associated microbes: drafts from KBase/ModelSEED refined with the DEMETER pipeline (Heinken et al. 2023, PMID 36658342).

The model has 1807 reactions, 1501 metabolites and 855 genes. Metabolites by compartment: cytosol 1141, extracellular space 180, periplasm 180.

Subsystems (reactions, genes):
- Transport, periplasmatic: 396, 0
- Exchange/demand reaction: 193, 101
- Glycerophospholipid metabolism: 190, 27
- Fatty acid synthesis: 127, 14
- Nucleotide interconversion: 68, 43
- Arginine and proline metabolism: 37, 45
- Cell wall biosynthesis: 36, 20
- Glycolysis/gluconeogenesis: 35, 43
- Lipopolysaccharide biosynthesis: 30, 18
- Valine, leucine, and isoleucine metabolism: 29, 29
- Pentose phosphate pathway: 28, 31
- Methionine and cysteine metabolism: 26, 22
- Pyruvate metabolism: 25, 34
- Reactions with no subsystem: 25, 13
- Citric acid cycle: 24, 28
- Starch and sucrose metabolism: 24, 20
- Glycine, serine, alanine, and threonine metabolism: 23, 26
- Pyrimidine synthesis: 23, 20
- Ubiquinone and other terpenoid-quinone biosynthesis: 22, 16
- Folate metabolism: 21, 16
- Peptide metabolism: 18, 7
- NAD metabolism: 18, 15
- Pentose and glucuronate interconversions: 16, 16
- Aminosugar metabolism: 16, 15
- Histidine metabolism: 16, 16
- Terpenoid backbone biosynthesis: 15, 9
- Phenylalanine metabolism: 15, 17
- Fructose and mannose metabolism: 15, 16
- Tyrosine metabolism: 13, 17
- Vitamin B6 metabolism: 13, 12
- Purine synthesis: 13, 12
- Vitamin B2 metabolism: 13, 12
- Purine catabolism: 12, 14
- Vitamin B12 metabolism: 12, 5
- Pyrimidine catabolism: 12, 7
- CoA synthesis: 11, 11
- Alanine and aspartate metabolism: 10, 15
- Lysine metabolism: 10, 7
- Galactose metabolism: 10, 11
- Glutamate metabolism: 9, 9
- Tryptophan metabolism: 9, 10
- Heme synthesis: 9, 9
- Inositol phosphate metabolism: 8, 5
- Glutathione metabolism: 8, 14
- Fatty acid oxidation: 8, 9
- Thiamine metabolism: 8, 9
- Ascorbate and aldarate metabolism: 7, 5
- Butanoate metabolism: 7, 8
- Urea cycle: 7, 8
- Biotin metabolism: 7, 9
- Glyoxylate and dicarboxylate metabolism: 7, 16
- Sulfur metabolism: 7, 9
- Propanoate metabolism: 6, 11
- Nitrogen metabolism: 5, 2
- Unassigned: 5, 4
- Beta-alanine metabolism: 4, 4
- Nucleotide salvage pathway: 4, 4
- Others: 4, 7
- Cholesterol metabolism: 4, 3
- Plant polysaccharide degradation: 4, 1
- Tetrahydrobiopterin metabolism: 3, 2
- Naphthalene degradation: 3, 1
- ROS detoxification: 3, 7
- Polycyclic aromatic hydrocarbon degradation: 2, 1
- Aminobenzoate degradation: 2, 3
- Benzoate degradation: 2, 3
- Biosynthesis of siderophore group nonribosomal peptides: 2, 3
- Nucleotide sugar metabolism: 2, 3
- tRNA Charging: 2, 2
- Drug metabolism: 2, 0
- Carbon fixation pathways in prokaryotes: 1, 2
- Transport, extracellular: 1, 0
- Miscellaneous: 1, 5
- Squalene and cholesterol synthesis: 1, 1
- Oxidative phosphorylation: 1, 1
- Lipoate metabolism: 1, 2
- Selenoamino acid metabolism: 1, 1